Chorismate biosynthesis in Jejuia pallidilutea

Class: Metabolic intermediate biosynthesis. Proteins placed by automatic annotation (unreviewed entries).

Sub-pathway: chorismate from D-erythrose 4-phosphate and phosphoenolpyruvate
Step 3 of 7: 3-dehydroquinate dehydratase (EC 4.2.1.10). Genes: aroQ (JCM19538_769, A0A090VVK3)
  3-dehydroquinate = 3-dehydroshikimate + H2O [RHEA:21096]
Step 5 of 7: shikimate kinase (EC 2.7.1.71). Genes: aroK (JCM19538_626, A0A090WMA3)
  shikimate + ATP = 3-phosphoshikimate + ADP + H(+) [RHEA:13121]
Step 6 of 7: 3-phosphoshikimate 1-carboxyvinyltransferase (EC 2.5.1.19). Genes: JCM19538_2573 (A0A098LMI5)
  3-phosphoshikimate + phosphoenolpyruvate = 5-O-(1-carboxyvinyl)-3-phosphoshikimate + phosphate [RHEA:21256]
Step 7 of 7: chorismate synthase (EC 4.2.3.5). Genes: aroC (JCM19538_847, A0A098LT81)
  5-O-(1-carboxyvinyl)-3-phosphoshikimate = chorismate + phosphate [RHEA:21020]
